Organism: Paraprevotella clara YIT 11840
Category: Metabolite Pathway / Metabolic
Propagated by homology from SMP0002052

## Compounds and other labels in the diagram
Adenosine monophosphate; Adenosine triphosphate; Carbohydrate; D-arabinopyranose; D-Ribulose; D-Ribulose-1-phosphate; Glycerone phosphate; Glycolaldehyde; Glycolic acid; Hydrogen Ion; NAD; NADH; Protein; Water

## Summary
Wild-Type E.coli K-12 can not directly use D-arabinose as a sole source of carbon and energy; hence, E.coli uses the enzymes of the fucose degradation pathway to degrade D-arabinose for further utilization. D-arabinose can be metabolized to form dihydroxy-acetone phosphate for entering the central metabolism. Glycolaldehyde can be further catalyzed to form glycolic acid by lactaldehyde dehydrogenase.

Pathway: D-Arabinose Degradation I (SMP0342925, PW348663)